Organism: Aspergillus fijiensis CBS 313.89. Proteins placed by automatic annotation (unreviewed entries).

Other members. Genes: BO72DRAFT_452800 (A0A8G1REJ9)

Pathway: iron-sulfur cluster biosynthesis (cofactor biosynthesis) in Aspergillus fijiensis CBS 313.89.
